L-homocysteine biosynthesis in Aidingimonas halophila

Class: Amino-acid biosynthesis. Proteins placed by automatic annotation (unreviewed entries).

Sub-pathway: L-homocysteine from S-adenosyl-L-homocysteine
Step 1 of 1: adenosylhomocysteinase (EC 3.13.2.1). Genes: ahcY (SAMN05443545_101658, A0A1H2SU78), ahcY (SAMN05443545_108157, A0A1H3FXQ2)
  S-adenosyl-L-homocysteine + H2O = L-homocysteine + adenosine [RHEA:21708]
